Heme A biosynthesis in Loktanella fryxellensis

Class: Porphyrin-containing compound metabolism. Proteins placed by automatic annotation (unreviewed entries).

Sub-pathway: heme A from heme O
Step 1 of 1: heme a synthase (EC 1.17.99.9). Genes: ctaA (SAMN04488003_10155, A0A1H7Y896)
  Fe(II)-heme o + 2 A + H2O = Fe(II)-heme a + 2 AH2 [RHEA:63388]
